L-histidine biosynthesis in Globisporangium ultimum DAOM BR144

Class: Amino-acid biosynthesis. Proteins placed by automatic annotation (unreviewed entries).

Sub-pathway: L-histidine from 5-phospho-alpha-D-ribose 1-diphosphate
Step 1 of 9: ATP phosphoribosyltransferase (EC 2.4.2.17). Genes: PYU1_G013124 (K3X7F2)
  1-(5-phospho-beta-D-ribosyl)-ATP + diphosphate = 5-phospho-alpha-D-ribose 1-diphosphate + ATP [RHEA:18473]
Step 3 of 9: phosphoribosyl-AMP cyclohydrolase (EC 3.5.4.19); phosphoribosyl-ATP diphosphatase (EC 3.6.1.31). Genes: PYU1_G011754 (K3X3I1)
  1-(5-phospho-beta-D-ribosyl)-5'-AMP + H2O = 1-(5-phospho-beta-D-ribosyl)-5-[(5-phospho-beta-D-ribosylamino)methylideneamino]imidazole-4-carboxamide [RHEA:20049]
  1-(5-phospho-beta-D-ribosyl)-ATP + H2O = 1-(5-phospho-beta-D-ribosyl)-5'-AMP + diphosphate + H(+) [RHEA:22828]
Step 5 of 9: imidazole glycerol-phosphate synthase (EC 4.3.2.10); glutaminase (EC 3.5.1.2). Genes: PYU1_G012096 (K3X4H3)
  5-[(5-phospho-1-deoxy-D-ribulos-1-ylimino)methylamino]-1-(5-phospho-beta-D-ribosyl)imidazole-4-carboxamide + L-glutamine = D-erythro-1-(imidazol-4-yl)glycerol 3-phosphate + 5-amino-1-(5-phospho-beta-D-ribosyl)imidazole-4-carboxamide + L-glutamate + H(+) [RHEA:24793]
  L-glutamine + H2O = L-glutamate + NH4(+) [RHEA:15889]
Step 6 of 9: imidazoleglycerol-phosphate dehydratase (EC 4.2.1.19). Genes: PYU1_G010697 (K3X0H1)
  D-erythro-1-(imidazol-4-yl)glycerol 3-phosphate = 3-(imidazol-4-yl)-2-oxopropyl phosphate + H2O [RHEA:11040]

Not placed at a step:
Other members. Genes: PYU1_G007862 (K3WSD4)
